L-serine biosynthesis in Colwellia ponticola

Class: Amino-acid biosynthesis. Proteins placed by automatic annotation (unreviewed entries).

Sub-pathway: L-serine from 3-phospho-D-glycerate
Step 1 of 3: phosphoglycerate dehydrogenase (EC 1.1.1.95); 2-oxoglutarate reductase (EC 1.1.1.399). Genes: serA (FCS21_10485, A0A8H2JL85)
  (2R)-3-phosphoglycerate + NAD(+) = 3-phosphooxypyruvate + NADH + H(+) [RHEA:12641]
  (R)-2-hydroxyglutarate + NAD(+) = 2-oxoglutarate + NADH + H(+) [RHEA:49612]
Step 2 of 3: phosphoserine transaminase (EC 2.6.1.52). Genes: serC (FCS21_12855, A0A8H2JJL0)
  O-phospho-L-serine + 2-oxoglutarate = 3-phosphooxypyruvate + L-glutamate [RHEA:14329]
  4-(phosphooxy)-L-threonine + 2-oxoglutarate = (R)-3-hydroxy-2-oxo-4-phosphooxybutanoate + L-glutamate [RHEA:16573]
Step 3 of 3: phosphoserine phosphatase (EC 3.1.3.3). Genes: serB (FCS21_06680, A0A8H2JMT1)
  O-phospho-D-serine + H2O = D-serine + phosphate [RHEA:24873]
  O-phospho-L-serine + H2O = L-serine + phosphate [RHEA:21208]
